Fatty acid activation in Pseudomonas jinjuensis JCM 21621
Subsystem of EMBL GEMs Pseudomonas jinjuensis JCM 21621, a genome-scale metabolic model of Pseudomonas jinjuensis JCM 21621. It holds 6 reactions and 5 genes.
The model file names no subsystems; reactions are grouped by the subsystem or pathway that their identifiers have in BiGG, VMH, KEGG or MetaCyc, so a group may be only a fragment of its pathway.

1. Fatty acid  CoA ligase  hexadecanoate, EC 6.2.1.3
   ATP + CoA + Hexadecanoate (n-C16:0) → AMP + Palmitoyl-CoA (n-C16:0CoA) + Diphosphate  (cytosol)
   Genes: WP_084309537.1 or WP_084311282.1 or WP_084311795.1 or WP_084314103.1 or WP_090416176.1

2. Fatty acid  CoA ligase  hexadecenoate
   ATP + CoA + Hexadecenoate (n-C16:1) → AMP + Hexadecenoyl-CoA (n-C16:1CoA) + Diphosphate  (cytosol)
   Genes: WP_084309537.1 or WP_084311282.1 or WP_084311795.1

3. Fatty acid  CoA ligase  octadecanoate, EC 6.2.1.3
   ATP + CoA + Octadecanoate (n-C18:0) → AMP + Diphosphate + Stearoyl-CoA (n-C18:0CoA)  (cytosol)
   Genes: WP_084311282.1

4. Fatty acid  CoA ligase  octadecenoate
   ATP + CoA + Octadecenoate (n-C18:1) → AMP + Octadecenoyl-CoA (n-C18:1CoA) + Diphosphate  (cytosol)
   Genes: WP_084309537.1 or WP_084311282.1 or WP_084311795.1

5. Fatty-acid--CoA ligase
   ATP + CoA + Arachidic acid → AMP + Diphosphate + Arachidyl coenzyme A  (cytosol)
   Genes: WP_084311282.1

6. Fatty-acid--CoA ligase (octanoate), EC 6.2.1.3
   ATP + CoA + Octanoate (n-C8:0) → AMP + Octanoyl-CoA (n-C8:0CoA) + Diphosphate  (cytosol)
   Genes: WP_084311282.1

Genes: WP_084309537.1, WP_084311282.1, WP_084311795.1, WP_084314103.1, WP_090416176.1